# Cell cycle organisation > organellar DNA replication > RNA primer removal > mitochondrial RNA exonuclease

Organism: Magnolia biondii
Source: MapMan bin assignment (PLAZA 5.0)

Genes assigned to this bin (1):
- MBI08_g25563_MAGBIO

Identifier: 13.5.6.2
Parent bin: Cell cycle organisation > organellar DNA replication > RNA primer removal
